Organism: Nycticryphes semicollaris. Proteins placed by automatic annotation (unreviewed entries).

Sub-pathway: lanosterol from farnesyl diphosphate
Step 1 of 3: squalene synthase (EC 2.5.1.21). Genes: Fdft1 (NYCSEM_R14185, A0A7L1HK87)
  2 (2E,6E)-farnesyl diphosphate + NADH + H(+) = squalene + 2 diphosphate + NAD(+) [RHEA:32299]
  2 (2E,6E)-farnesyl diphosphate + NADPH + H(+) = squalene + 2 diphosphate + NADP(+) [RHEA:32295]
  presqualene diphosphate + NADPH + H(+) = squalene + diphosphate + NADP(+) [RHEA:22232]
  presqualene diphosphate + NADH + H(+) = squalene + diphosphate + NAD(+) [RHEA:22228]
  2 (2E,6E)-farnesyl diphosphate = presqualene diphosphate + diphosphate [RHEA:22672]
Step 2 of 3: squalene monooxygenase (EC 1.14.14.17). Genes: Sqle (NYCSEM_R07181, A0A7L1HQF5)
  squalene + reduced [NADPH--hemoprotein reductase] + O2 = (S)-2,3-epoxysqualene + oxidized [NADPH--hemoprotein reductase] + H2O + H(+) [RHEA:25282]

Pathway: lanosterol biosynthesis (terpene metabolism) in Nycticryphes semicollaris.
